Clusters of the STRING functional association network
Organism: Bacillus cytotoxicus NVH 391-98

Mixed, incl. YabP family, and N-acetylmuramoyl-L-alanine amidase: ABS21867.1, ABS22865.1, ABS23258.1, ABS23259.1, gpr
Mixed, incl. Stage III sporulation protein AC/AD family, and Cell septum: ABS23024.1, ABS23112.1, ABS23113.1, ABS23114.1, ABS23115.1, ABS23116.1, ABS23117.1, ABS23118.1, ABS23119.1, ABS23120.1
Stage III sporulation protein AC/AD family, and Sporulation: ABS23112.1, ABS23113.1, ABS23114.1, ABS23115.1, ABS23116.1
Mixed, incl. SpoVA, and STAS domain: ABS22996.1, ABS22997.1, ABS22998.1, ABS22999.1, ABS23000.1, ABS23001.1, ABS23002.1, ABS23004.1, spoIIAB, ABS23006.1
SpoVA, and Stage V sporulation AD: ABS22996.1, ABS22997.1, ABS22998.1, ABS22999.1, ABS23000.1
Spore germination, and Protein of unknown function DUF421: ABS20945.1, ABS20946.1, ABS20947.1, ABS21443.1, ABS21655.1, ABS22015.1, ABS23773.1, ABS23852.1, ABS23853.1, ABS23854.1, ABS23855.1, ABS23856.1
Mixed, incl. Protein of unknown function DUF421, and Sporulation protein YtfJ: ABS20945.1, ABS20946.1, ABS20947.1, ABS21443.1, ABS21655.1, ABS22015.1, ABS23773.1
Spore germination GerAB, and Spore germination GerAC-like: ABS23852.1, ABS23853.1, ABS23854.1, ABS23855.1, ABS23856.1
Protein of unknown function DUF1657, and SpoVA: ABS23885.1, ABS23886.1, ABS23887.1, ABS23888.1, ABS23889.1
Spore germination: ABS20987.1, ABS20988.1, ABS20989.1, ABS20990.1, ABS23620.1, ABS23621.1, ABS23622.1, ABS23774.1
Mixed, incl. SANT/Myb domain, and SASP, alpha/beta-type superfamily: ABS20516.1, ABS20603.1, ABS20824.1, ABS21036.1, ABS21274.1, ABS21364.1, ABS21551.1, ABS21819.1, ABS22658.1, ABS22806.1, ABS23147.1, ABS23148.1, ABS23340.1, ABS23352.1, ABS23353.1, ABS23354.1, sspI, ABS23772.1, ABS24090.1, ABS24095.1, ABS24096.1
Mixed, incl. SANT/Myb domain, and Spore wall: ABS20516.1, ABS20603.1, ABS20824.1, ABS22658.1, ABS22806.1, ABS23147.1, ABS23148.1, ABS23340.1, ABS23352.1, ABS23353.1, ABS23354.1, sspI, ABS23772.1, ABS24090.1, ABS24095.1, ABS24096.1
Mixed, incl. SANT/Myb domain, and Spore wall: ABS20516.1, ABS20603.1, ABS20824.1, ABS22658.1, ABS22806.1, ABS23340.1, sspI, ABS23772.1, ABS24090.1, ABS24095.1, ABS24096.1
Virion, and SANT/Myb domain: ABS20603.1, ABS22658.1, ABS24090.1, ABS24095.1, ABS24096.1
Mixed, incl. Flavoprotein, and Manganese ion transport: ABS22690.1, ABS22691.1, ABS22692.1, ABS22693.1, ABS22694.1, mntP
ATP synthesis: atpC, atpD, atpG, atpA, atpH, atpF, atpE, atpB
Mostly uncharacterized, incl. ComK protein, and Spore coat protein S-like: ABS20383.1, ABS20397.1, ABS20412.1, ABS20513.1, ABS20646.1, ABS20763.1, ABS20790.1, ABS20801.1, ABS20897.1, ABS20986.1, ABS21142.1, ABS21191.1, ABS21219.1, ABS21227.1, ABS21228.1, ABS21442.1, ABS21573.1, ABS21901.1, ABS22443.1, ABS22872.1, ABS22873.1, ABS23126.1, ABS23152.1, ABS23229.1, ABS23231.1, ABS23232.1, ABS23238.1, ABS23241.1, ABS23398.1, ABS23399.1, ABS23425.1, ABS23471.1, ABS23482.1, ABS23508.1, ABS23509.1, ABS23578.1, ABS23653.1, ABS23759.1, ABS23767.1, ABS23972.1, ABS23997.1, ABS23998.1
Mostly uncharacterized, incl. ComK protein, and Spore coat protein S-like: ABS20383.1, ABS20397.1, ABS20412.1, ABS20513.1, ABS20646.1, ABS20801.1, ABS20897.1, ABS20986.1, ABS21142.1, ABS21191.1, ABS21227.1, ABS21228.1, ABS21442.1, ABS21573.1, ABS21901.1, ABS22872.1, ABS22873.1, ABS23126.1, ABS23152.1, ABS23229.1, ABS23231.1, ABS23232.1, ABS23238.1, ABS23241.1, ABS23398.1, ABS23399.1, ABS23425.1, ABS23482.1, ABS23508.1, ABS23509.1, ABS23578.1, ABS23759.1, ABS23767.1, ABS23972.1
Mostly uncharacterized, incl. ComK protein, and Spore coat protein S-like: ABS20383.1, ABS20397.1, ABS20986.1, ABS21142.1, ABS21191.1, ABS21227.1, ABS21228.1, ABS21442.1, ABS21901.1, ABS22872.1, ABS22873.1, ABS23126.1, ABS23152.1, ABS23229.1, ABS23232.1, ABS23238.1, ABS23398.1, ABS23399.1, ABS23425.1, ABS23508.1, ABS23509.1, ABS23578.1, ABS23759.1, ABS23767.1, ABS23972.1
Mostly uncharacterized, incl. Spore coat protein S-like, and Lytic endotransglycosylase activity: ABS20383.1, ABS20986.1, ABS21142.1, ABS21901.1, ABS22872.1, ABS22873.1, ABS23126.1, ABS23152.1, ABS23229.1, ABS23232.1, ABS23238.1, ABS23398.1, ABS23399.1, ABS23425.1, ABS23508.1, ABS23509.1, ABS23578.1, ABS23759.1, ABS23767.1
Mixed, incl. Spore coat protein S-like, and Lytic endotransglycosylase activity: ABS20383.1, ABS21142.1, ABS21901.1, ABS22872.1, ABS22873.1, ABS23152.1, ABS23229.1, ABS23232.1, ABS23398.1, ABS23399.1, ABS23425.1, ABS23759.1
Mixed, incl. Spore coat protein S-like, and Lytic endotransglycosylase activity: ABS20383.1, ABS23229.1, ABS23398.1, ABS23399.1, ABS23425.1, ABS23759.1
Uncharacterized: ABS20513.1, ABS20646.1, ABS20801.1, ABS21573.1, ABS23241.1
Mixed, incl. Peptidase M73, camelysin, and Protein of unknown function DUF2515: ABS20398.1, ABS21196.1, ABS21197.1, ABS21198.1, ABS21199.1, ABS21200.1, ABS21201.1, ABS21325.1, ABS21326.1, ABS21328.1, ABS21596.1, ABS22012.1, ABS22013.1, ABS22182.1, ABS22183.1, ABS22184.1, ABS22185.1, ABS22186.1, ABS22305.1, ABS22652.1
Mixed, incl. Peptidase M73, camelysin, and Protein of unknown function DUF2515: ABS20398.1, ABS21196.1, ABS21197.1, ABS21198.1, ABS21199.1, ABS21200.1, ABS21201.1, ABS21325.1, ABS21326.1, ABS21328.1, ABS21596.1, ABS22012.1, ABS22013.1, ABS22305.1, ABS22652.1
Mixed, incl. Peptidase M73, camelysin, and Spore germination protein gerPA/gerPF: ABS21196.1, ABS21197.1, ABS21198.1, ABS21199.1, ABS21200.1, ABS21201.1, ABS21325.1, ABS21326.1, ABS21328.1, ABS21596.1
Spore germination protein gerPA/gerPF, and Sporulation: ABS21196.1, ABS21198.1, ABS21199.1, ABS21200.1, ABS21201.1
Mixed, incl. Protein of unknown function DUF2515, and Lipid A metabolic process: ABS20398.1, ABS22012.1, ABS22013.1, ABS22305.1, ABS22652.1
Mixed, incl. PGBD superfamily, and Sporulation lipoprotein YhcN/YlaJ: ABS22182.1, ABS22183.1, ABS22184.1, ABS22185.1, ABS22186.1
Mixed, incl. Domain of unknown function DUF1232, and Endospore-forming forespore: ABS21008.1, ABS21037.1, ABS21038.1, ABS21834.1, ABS22375.1, ABS23363.1
Mixed, incl. glycerol-3-phosphate dehydrogenase complex, and Ferrous iron transport protein B: ABS21545.1, ABS21546.1, ABS21547.1, ABS21548.1, der, gpsA
Mixed, incl. Sporulation protein YtfJ, and Acetyltransferase (GNAT) domain: ABS21380.1, ABS21896.1, ABS21897.1, ABS21899.1, ABS21900.1
Mixed, incl. Catalase activity, and Branched-chain amino acid transport protein: ABS21002.1, ABS21003.1, ABS21004.1, ABS21005.1, ABS21006.1
Mixed, incl. AAA domain, and Fatty acid desaturase: ABS20700.1, ABS20826.1, ABS20827.1, ABS20828.1, ABS20838.1, ABS20993.1, ABS22625.1, ABS22626.1, ABS22887.1, ABS22888.1
Mixed, incl. AAA domain, and Fatty acid desaturase: ABS20700.1, ABS22625.1, ABS22626.1, ABS22887.1, ABS22888.1
Mixed, incl. Protein kinase activity: ABS20826.1, ABS20827.1, ABS20828.1, ABS20838.1, ABS20993.1
Mixed, incl. PDZ domain 6, and De novo CTP biosynthetic process: ABS22708.1, ABS22710.1, ABS22711.1, frr, pyrH
Mixed, incl. Nitroreductase family, and CAAX-box protein processing: ABS20809.1, ABS20810.1, ABS20811.1, ABS20812.1, ABS20813.1, ABS21288.1, ABS21289.1, ABS21290.1, ABS21408.1, ABS21656.1, ABS21657.1, ABS22077.1, ABS22890.1, ABS22902.1, ABS22903.1, ABS22977.1, ABS22978.1, ABS22979.1, ABS23524.1, ABS23729.1, ABS23765.1
Mixed, incl. SAV0927-like, and ABC-2 transporter-like: ABS20809.1, ABS20810.1, ABS20811.1, ABS20812.1, ABS20813.1, ABS21288.1, ABS21289.1, ABS21290.1, ABS22077.1, ABS22890.1, ABS22902.1, ABS22903.1, ABS23524.1, ABS23729.1, ABS23765.1
Mixed, incl. SAV0927-like, and Nitroreductase family: ABS21288.1, ABS21289.1, ABS21290.1, ABS22890.1, ABS22902.1, ABS22903.1
